# Nicotinate and nicotinamide metabolism - Metamycoplasma equirhinis
KEGG pathway meqr00760
Organism: Metamycoplasma equirhinis (Prokaryotes > Bacteria > Mycoplasmatota > Metamycoplasma)
Projected from a reference pathway through KEGG orthologs, so not all of it need apply to this organism.
Class: Metabolism > Metabolism of cofactors and vitamins

[Reactions]
* Nicotinate D-ribonucleotide <=> Deamino-NAD+. ATP + Nicotinate D-ribonucleotide <=> Diphosphate + Deamino-NAD+ (R03005, EC 2.7.7.18). Catalysed by nicotinate-nucleotide adenylyltransferase: nadD (JPM7_3810).
* Deamino-NAD+ => NAD+. ATP + Deamino-NAD+ + Ammonia <=> AMP + Diphosphate + NAD+ (R00189, EC 6.3.1.5). Catalysed by NAD+ synthase: JPM7_3320.
* Nicotinate D-ribonucleotide <=> Nicotinate. Nicotinate D-ribonucleotide + Diphosphate + ADP + Orthophosphate <=> Nicotinate + 5-Phospho-alpha-D-ribose 1-diphosphate + ATP + H2O + H+ (R01724, EC 6.3.4.21). Catalysed by nicotinate phosphoribosyltransferase: JPM7_0980.
* Nicotinate D-ribonucleoside <=> Nicotinate. Nicotinate D-ribonucleoside + Orthophosphate <=> Nicotinate + alpha-D-Ribose 1-phosphate + H+ (R02295, EC 2.4.2.1). Catalysed by purine-nucleoside phosphorylase: JPM7_1390.
* Nicotinamide D-ribonucleotide <=> NAD+. ATP + Nicotinamide D-ribonucleotide <=> Diphosphate + NAD+ (R00137, EC 2.7.7.18). Catalysed by nicotinate-nucleotide adenylyltransferase: nadD.
* Nicotinamide-beta-riboside <=> Nicotinamide. Nicotinamide-beta-riboside + Orthophosphate <=> Nicotinamide + alpha-D-Ribose 1-phosphate (R02294, EC 2.4.2.1). Catalysed by purine-nucleoside phosphorylase: JPM7_1390.
